Organism: Moraxella pluranimalium. Proteins placed by automatic annotation (unreviewed entries).

Sub-pathway: acetyl-CoA from acetate
Step 1 of 2: acetate kinase (EC 2.7.2.1). Genes: ackA (B0680_07055, A0A1T0CM58)
  acetate + ATP = acetyl phosphate + ADP [RHEA:11352]

Pathway: acetyl-CoA biosynthesis (metabolic intermediate biosynthesis) in Moraxella pluranimalium.
